Taurine and hypotaurine metabolism - Mumia sp. ZJ1417
KEGG pathway muz00430
Organism: Mumia sp. ZJ1417 (Prokaryotes > Bacteria > Actinomycetota > Mumia)
Projected from a reference pathway through KEGG orthologs, so not all of it need apply to this organism.
Class: Metabolism > Metabolism of other amino acids

[Phosphate acetyltransferase-acetate kinase pathway, acetyl-CoA => acetate (module M00579, complete in this genome)]
Step 1: Acetyl-CoA <=> Acetyl phosphate. Acetyl-CoA + Orthophosphate <=> CoA + Acetyl phosphate (R00230, EC 2.3.1.8). Catalysed by phosphate acetyltransferase: pta (H4N58_17115).
Step 2: Acetyl phosphate <=> Acetate. ATP + Acetate <=> ADP + Acetyl phosphate (R00315, EC 2.7.2.1). Catalysed by acetate kinase: H4N58_05010.

[Further reactions]
L-Cysteate => Taurine. L-Cysteate <=> Taurine + CO2 (R01682, EC 4.1.1.15). Catalysed by glutamate decarboxylase: H4N58_03065, H4N58_14355.
2-Oxoglutarate + Taurine => L-Glutamate + Sulfoacetaldehyde. Taurine + 2-Oxoglutarate <=> Sulfoacetaldehyde + L-Glutamate (R01684, EC 2.6.1.55). Catalysed by taurine---2-oxoglutarate transaminase: H4N58_18450.
L-Glutamate => 2-Oxoglutarate. L-Glutamate + NAD+ + H2O <=> 2-Oxoglutarate + Ammonia + NADH + H+ (R00243, EC 1.4.1.2). Catalysed by glutamate dehydrogenase: H4N58_15385.
Taurine => 5-L-Glutamyl-taurine. (5-L-Glutamyl)-peptide + Taurine <=> Peptide + 5-L-Glutamyl-taurine (R01687, EC 2.3.2.2). Catalysed by gamma-glutamyltranspeptidase / glutathione hydrolase: ggt (H4N58_17095).
L-Alanine <=> Pyruvate. L-Alanine + NAD+ + H2O <=> Pyruvate + Ammonia + NADH + H+ (R00396, EC 1.4.1.1). Catalysed by alanine dehydrogenase: ald (H4N58_09435).
3-Sulfino-L-alanine => Hypotaurine. 3-Sulfino-L-alanine <=> Hypotaurine + CO2 (R02466, EC 4.1.1.15). Catalysed by glutamate decarboxylase: H4N58_03065, H4N58_14355.

[Compounds on the reference map, across all species]
Pyruvate; Acetyl-CoA; L-Glutamate; 2-Oxoglutarate; Acetate; L-Alanine; Acetaldehyde; Sulfite; L-Cysteine; Acetyl phosphate; Taurine; L-Cysteate; Hypotaurine; Sulfoacetaldehyde; 3-Sulfino-L-alanine; Cysteamine; Taurocyamine; N-Phosphotaurocyamine; Taurocholate; 2-Hydroxyethanesulfonate; 5-L-Glutamyl-taurine; Aminoacetaldehyde; Sulfoacetate; Sulfoacetyl-CoA

[Modules complete in this genome]
Phosphate acetyltransferase-acetate kinase pathway, acetyl-CoA => acetate (M00579)

[Related pathways]
Cysteine and methionine metabolism; Cyanoamino acid metabolism; Glutathione metabolism; Pyruvate metabolism; Sulfur metabolism
